A KEGG organism pathway
Organism: Desulfohalobium retbaense (Prokaryotes > Bacteria > Thermodesulfobacteriota > Desulfohalobium)
Projected from a reference pathway through KEGG orthologs, so not all of it need apply to this organism.

Reaction sequence 1
(1) UMP <=> UDP. ATP + UMP <=> ADP + UDP (R00158, EC 2.7.4.22). Catalysed by uridylate kinase: Dret_1943.
(2) UDP <=> UTP. ATP + UDP <=> ADP + UTP (R00156, EC 2.7.4.6). Catalysed by nucleoside-diphosphate kinase: Dret_2164.
(3) UTP => CTP. ATP + UTP + Ammonia <=> ADP + Orthophosphate + CTP (R00571, EC 6.3.4.2). Catalysed by CTP synthase: Dret_1607. Alternatively: ATP + UTP + L-Glutamine + H2O <=> ADP + Orthophosphate + CTP + L-Glutamate (R00573, EC 6.3.4.2). Catalysed by CTP synthase: Dret_1607.
(4) CTP <=> CDP. ATP + CDP <=> ADP + CTP (R00570, EC 2.7.4.6). Catalysed by nucleoside-diphosphate kinase: Dret_2164.

Reaction sequence 2
(1) L-Glutamine => Carbamoyl phosphate. 2 ATP + L-Glutamine + HCO3- + H2O <=> 2 ADP + Orthophosphate + L-Glutamate + Carbamoyl phosphate (R00575, EC 6.3.5.5). Catalysed by carbamoyl-phosphate synthase large subunit: Dret_0320; carbamoyl-phosphate synthase small subunit: Dret_1071.
(2) Carbamoyl phosphate => N-Carbamoyl-L-aspartate. Carbamoyl phosphate + L-Aspartate <=> Orthophosphate + N-Carbamoyl-L-aspartate (R01397, EC 2.1.3.2). Catalysed by aspartate carbamoyltransferase catalytic subunit: Dret_2240.
(3) N-Carbamoyl-L-aspartate <=> (S)-Dihydroorotate. (S)-Dihydroorotate + H2O <=> N-Carbamoyl-L-aspartate (R01993, EC 3.5.2.3). Catalysed by dihydroorotase: Dret_2241.
(4) (S)-Dihydroorotate <=> Orotate. (S)-Dihydroorotate + NAD+ <=> Orotate + H+ + NADH (R01869, EC 1.3.1.14). Catalysed by dihydroorotate dehydrogenase electron transfer subunit: Dret_0020; dihydroorotate dehydrogenase (NAD+) catalytic subunit: Dret_0019.
(5) Orotate + 5-Phospho-alpha-D-ribose 1-diphosphate <=> Orotidine 5'-phosphate. Orotidine 5'-phosphate + Diphosphate <=> Orotate + 5-Phospho-alpha-D-ribose 1-diphosphate (R01870, EC 2.4.2.10). Catalysed by orotate phosphoribosyltransferase: Dret_2463.
(6) Orotidine 5'-phosphate => UMP. Orotidine 5'-phosphate <=> UMP + CO2 (R00965, EC 4.1.1.23). Catalysed by orotidine-5'-phosphate decarboxylase: Dret_0293.

Reaction sequence 3
(1) UDP => dUDP. dUDP + Thioredoxin disulfide + H2O <=> Thioredoxin + UDP (R02018, EC 1.17.4.1). Catalysed by ribonucleoside-diphosphate reductase alpha chain: Dret_0006.
(2) dUDP <=> dUTP. ATP + dUDP <=> ADP + dUTP (R02331, EC 2.7.4.6). Catalysed by nucleoside-diphosphate kinase: Dret_2164.
(3) dUTP => dUMP. dUTP + H2O <=> dUMP + Diphosphate (R02100, EC 3.6.1.23). Catalysed by dUTP diphosphatase: Dret_2168.
(4) dUMP => dTMP. 5,10-Methylenetetrahydrofolate + dUMP + NADPH + H+ <=> Tetrahydrofolate + dTMP + NADP+ (R06613, EC 2.1.1.148). Catalysed by thymidylate synthase (FAD): Dret_1744.
(5) dTMP => dTDP. ATP + dTMP <=> ADP + dTDP (R02094, EC 2.7.4.9). Catalysed by dTMP kinase: Dret_1405.
(6) dTDP <=> dTTP. ATP + dTDP <=> ADP + dTTP (R02093, EC 2.7.4.6). Catalysed by nucleoside-diphosphate kinase: Dret_2164.

Reaction sequence 4
(1) ADP => dADP. dADP + Thioredoxin disulfide + H2O <=> Thioredoxin + ADP (R02017, EC 1.17.4.1). Catalysed by ribonucleoside-diphosphate reductase alpha chain: Dret_0006.
(2) dADP => dATP. ATP + dADP <=> ADP + dATP (R01137, EC 2.7.4.6). Catalysed by nucleoside-diphosphate kinase: Dret_2164.
(3) New starting compound: GDP => dGDP. dGDP + Thioredoxin disulfide + H2O <=> GDP + Thioredoxin (R02019, EC 1.17.4.1). Catalysed by ribonucleoside-diphosphate reductase alpha chain: Dret_0006.
(4) dGDP => dGTP. ATP + dGDP <=> ADP + dGTP (R01857, EC 2.7.4.6). Catalysed by nucleoside-diphosphate kinase: Dret_2164.
(5) New starting compound: CDP => dCDP. dCDP + Thioredoxin disulfide + H2O <=> Thioredoxin + CDP (R02024, EC 1.17.4.1). Catalysed by ribonucleoside-diphosphate reductase alpha chain: Dret_0006.
(6) dCDP <=> dCTP. ATP + dCDP <=> ADP + dCTP (R02326, EC 2.7.4.6). Catalysed by nucleoside-diphosphate kinase: Dret_2164.
(7) New starting compound: UDP => dUDP. Reaction R02018 (Dret_0006), as in step 1 of reaction sequence 3.
(8) dUDP <=> dUTP. Reaction R02331 (Dret_2164), as in step 2 of reaction sequence 3.

Further reactions
- Uracil => UMP. UMP + Diphosphate <=> Uracil + 5-Phospho-alpha-D-ribose 1-diphosphate (R00966, EC 2.4.2.9). Catalysed by uracil phosphoribosyltransferase: Dret_0997; pyrimidine operon attenuation protein / uracil phosphoribosyltransferase: Dret_1875.
- UMP => Uridine. UMP + H2O <=> Uridine + Orthophosphate (R00963, EC 3.1.3.5). Catalysed by 5'/3'-nucleotidase: Dret_1399.
- dUMP => dUDP. ATP + dUMP <=> ADP + dUDP (R02098, EC 2.7.4.9). Catalysed by dTMP kinase: Dret_1405.
- dUMP => Deoxyuridine. dUMP + H2O <=> Deoxyuridine + Orthophosphate (R02102, EC 3.1.3.5). Catalysed by 5'/3'-nucleotidase: Dret_1399.
- dTMP => Thymidine. dTMP + H2O <=> Thymidine + Orthophosphate (R01569, EC 3.1.3.5). Catalysed by 5'/3'-nucleotidase: Dret_1399.
- dTTP => dTMP. dTTP + H2O <=> dTMP + Diphosphate (R11323, EC 3.6.1.9, 3.6.1.-). Catalysed by nucleoside triphosphate diphosphatase: Dret_2195; nucleoside triphosphate pyrophosphatase: Dret_1581.
- UTP => UMP. UTP + H2O <=> UMP + Diphosphate (R00662, EC 3.6.1.9, 3.6.1.-). Catalysed by nucleoside triphosphate diphosphatase: Dret_2195; nucleoside triphosphate pyrophosphatase: Dret_1581.
- UTP => dUTP. UTP + Formate <=> dUTP + CO2 + H2O (R11635, EC 1.1.98.6). Catalysed by ribonucleoside-triphosphate reductase (formate): Dret_0068.
- CTP => CMP. CTP + H2O <=> CMP + Diphosphate (R00515, EC 3.6.1.9, 3.6.1.-). Catalysed by nucleoside triphosphate diphosphatase: Dret_2195; nucleoside triphosphate pyrophosphatase: Dret_1581.
- CMP => Cytidine. CMP + H2O <=> Cytidine + Orthophosphate (R00511, EC 3.1.3.5). Catalysed by 5'/3'-nucleotidase: Dret_1399.
- CMP <=> CDP. ATP + CMP <=> ADP + CDP (R00512, EC 2.7.4.25). Catalysed by CMP/dCMP kinase: Dret_2196.
- dCMP => dUMP. dCMP + H2O <=> dUMP + Ammonia (R01663, EC 3.5.4.12). Catalysed by dCMP deaminase: Dret_1419.
- dCMP => Deoxycytidine. dCMP + H2O <=> Deoxycytidine + Orthophosphate (R01664, EC 3.1.3.5). Catalysed by 5'/3'-nucleotidase: Dret_1399.
- dCMP <=> dCDP. ATP + dCMP <=> ADP + dCDP (R01665, EC 2.7.4.25). Catalysed by CMP/dCMP kinase: Dret_2196.
- 2'-Deoxy-5-hydroxymethylcytidine-5'-diphosphate => 2'-Deoxy-5-hydroxymethylcytidine-5'-triphosphate. 2'-Deoxy-5-hydroxymethylcytidine-5'-diphosphate + ATP <=> 2'-Deoxy-5-hydroxymethylcytidine-5'-triphosphate + ADP (R00139, EC 2.7.4.6). Catalysed by nucleoside-diphosphate kinase: Dret_2164.
- CTP => dCTP. CTP + Formate <=> dCTP + CO2 + H2O (R11636, EC 1.1.98.6). Catalysed by ribonucleoside-triphosphate reductase (formate): Dret_0068.
- 3'-UMP => Uridine. 3'-UMP + H2O <=> Uridine + Orthophosphate (R01877, EC 3.1.3.6). Catalysed by 5'/3'-nucleotidase: Dret_1399.
- 3'-CMP => Cytidine. 3'-CMP + H2O <=> Cytidine + Orthophosphate (R02370, EC 3.1.3.6). Catalysed by 5'/3'-nucleotidase: Dret_1399.

This pathway is Pyrimidine metabolism - Desulfohalobium retbaense.
KEGG pathway drt00240
Class: Metabolism > Nucleotide metabolism

Modules complete in this genome
- Pyrimidine ribonucleotide biosynthesis, UMP => UDP/UTP,CDP/CTP (M00052)
